Fatty Acid Metabolism in Acidihalobacter prosperus DSM 5130
Subsystem of EMBL GEMs Acidihalobacter prosperus DSM 5130, a genome-scale metabolic model of Acidihalobacter prosperus DSM 5130. It holds 6 reactions.
The model file names no subsystems; reactions are grouped by the subsystem or pathway that their identifiers have in BiGG, VMH, KEGG or MetaCyc, so a group may be only a fragment of its pathway.

reaction | equation | compartment | EC | gene rule | PMID
FAO10 | ATP + 9 CoA + 7 FAD + 8 H2O + 8 NAD+ + Octadecenoate (n-C18:1) → 9 Acetyl-CoA + AMP + 7 FADH2 + 8 H+ + 8 NADH + Diphosphate | cytosol | - | - | -
FAS80_L: Fatty acid synthase  n C80   lumped reaction | Acetyl-CoA + 8 H+ + 3 Malonyl-CoA + 6 NADPH → 3 CO2 + 4 CoA + 2 H2O + 6 NADP+ + Octanoate (n-C8:0) | cytosol | 2.3.1.85 | - | -
PLIPA1E160 | H2O + Phosphatidylethanolamine (dihexadecanoyl, n-C16:0) → 2-Acyl-sn-glycero-3-phosphoethanolamine (n-C16:0) + H+ + Hexadecanoate (n-C16:0) | cytosol | 3.1.1.32 | - | -
FAO2: Fatty acid oxidation (n-C16:0) | ATP + 8 CoA + 7 FAD + 7 H2O + Hexadecanoate (n-C16:0) + 7 NAD+ → 8 Acetyl-CoA + AMP + 7 FADH2 + 7 H+ + 7 NADH + Diphosphate | cytosol | - | - | -
PLIPA1E180 | H2O + Phosphatidylethanolamine (dioctadecanoyl, n-C18:0) → 2-Acyl-sn-glycero-3-phosphoethanolamine (n-C18:0) + H+ + Octadecanoate (n-C18:0) | cytosol | 3.1.1.32 | - | -
FAO3: Fatty acid oxidation (octadecanoate) | ATP + 9 CoA + 8 FAD + 8 H2O + 8 NAD+ + Octadecanoate (n-C18:0) → 9 Acetyl-CoA + AMP + 8 FADH2 + 8 H+ + 8 NADH + Diphosphate | cytosol | - | - | -